One subsystem of EMBL GEMs Hugenholtzia roseola DSM 9546, a genome-scale metabolic model of Hugenholtzia roseola DSM 9546: 8 reactions and 4 genes.
The model file names no subsystems; reactions are grouped by the subsystem or pathway that their identifiers have in BiGG, VMH, KEGG or MetaCyc, so a group may be only a fragment of its pathway.

reaction | equation | compartment | EC | gene rule | PMID
3-hydroxyisobutyryl-CoA hydrolase | H2O + (S)-3-Hydroxyisobutyryl-CoA => CoA + H+ + 3-Hydroxy-2-methylpropanoate | cytosol | 3.1.2.4 | - | -
Acyl CoA dehydrogenase  isobutyryl CoA | O2 + 2 Isobutyryl-CoA => 2 H2O + 2 2-Methylprop-2-enoyl-CoA | cytosol | 1.3.99.2 | WP_027003530.1 | -
Valine dehydrogenase | H2O + NAD+ + L-Valine <=> 3-Methyl-2-oxobutanoate + H+ + NADH + Ammonium | cytosol | 1.4.1.23, 1.4.1.9 | WP_027002363.1 | -
Valine transaminase | 2-Oxoglutarate + L-Valine <=> 3-Methyl-2-oxobutanoate + L-Glutamate | cytosol | 2.6.1.6 | WP_027002785.1 or WP_086047780.1 | -
Isoleucine transaminase | 2-Oxoglutarate + L-Isoleucine <=> (S)-3-Methyl-2-oxopentanoate + L-Glutamate | cytosol | 2.6.1.42 | WP_027002785.1 or WP_086047780.1 | -
Leucine transaminase | 2-Oxoglutarate + L-Leucine <=> 4-Methyl-2-oxopentanoate + L-Glutamate | cytosol | 2.6.1.67 | WP_027002785.1 or WP_086047780.1 | -
Leucine transaminase (irreversible) | 4-Methyl-2-oxopentanoate + L-Glutamate => 2-Oxoglutarate + L-Leucine | cytosol | 2.6.1.67 | WP_086047780.1 | -
L leucine dehydrogenase | H2O + L-Leucine + NAD+ <=> 4-Methyl-2-oxopentanoate + H+ + NADH + Ammonium | cytosol | 1.4.1.9 | WP_027002363.1 | -

Genes: WP_027003530.1, WP_027002785.1, WP_086047780.1, WP_027002363.1

Subsystem: Valine, leucine, and isoleucine metabolism